EMBL GEMs Methylococcus capsulatus str Bath: Glutamate metabolism
Organism: Methylococcus capsulatus str Bath
5 reactions and 7 genes.
The model file names no subsystems; reactions are grouped by the subsystem or pathway that their identifiers have in BiGG, VMH, KEGG or MetaCyc, so a group may be only a fragment of its pathway.

reaction | equation | compartment | EC | gene rule | PMID
Glutamine synthetase | ATP + L-Glutamate + Ammonium => ADP + L-Glutamine + H+ + Phosphate | cytosol | 6.3.1.2 | WP_010960935.1 | -
Glutaminase | L-Glutamine + H2O => L-Glutamate + Ammonium | cytosol | 6.3.5.5 | WP_010962065.1 | -
Glutamate Decarboxylase | L-Glutamate + H+ => 4-Aminobutanoate + CO2 | cytosol | 4.1.1.15 | WP_010961291.1 | -
Glutamate dehydrogenase  NAD | L-Glutamate + H2O + NAD+ => 2-Oxoglutarate + H+ + NADH + Ammonium | cytosol | 1.4.1.4 | WP_010960331.1 or WP_010960942.1 | -
Glutamate synthase (NADPH) | 2-Oxoglutarate + L-Glutamine + H+ + NADPH => 2 L-Glutamate + NADP+ | cytosol | 1.4.1.13 | WP_010961284.1 and WP_010961285.1 | -

Genes: WP_010960935.1, WP_010961291.1, WP_010960331.1, WP_010960942.1, WP_010962065.1, WP_010961284.1, WP_010961285.1